EMBL GEMs Algoriphagus hitonicola DSM 19315: Purine and Pyrimidine Biosynthesis
Organism: Algoriphagus hitonicola DSM 19315
23 reactions and 21 genes.
The model file names no subsystems; reactions are grouped by the subsystem or pathway that their identifiers have in BiGG, VMH, KEGG or MetaCyc, so a group may be only a fragment of its pathway.

reaction | equation | compartment | EC | gene rule | PMID
Adenylosuccinate synthase | L-Aspartate + GTP + IMP -> N6-(1,2-Dicarboxyethyl)-AMP + GDP + 2 H+ + Phosphate | cytosol | 6.3.4.4 | WP_092793791.1 | -
Adenylsuccinate lyase | N6-(1,2-Dicarboxyethyl)-AMP <-> AMP + Fumarate | cytosol | 4.3.2.2 | WP_092788488.1 | -
Adenylosuccinate lyase | (S)-2-[5-Amino-1-(5-phospho-D-ribosyl)imidazole-4-carboxamido]succinate <-> 5-Amino-1-(5-Phospho-D-ribosyl)imidazole-4-carboxamide + Fumarate | cytosol | 4.3.2.2 | WP_092788488.1 | -
Phosphoribosylaminoimidazolecarboxamide formyltransferase | 10-Formyltetrahydrofolate + 5-Amino-1-(5-Phospho-D-ribosyl)imidazole-4-carboxamide <-> 5-Formamido-1-(5-phospho-D-ribosyl)imidazole-4-carboxamide + 5,6,7,8-Tetrahydrofolate | cytosol | 2.1.2.3 | WP_092793332.1 | -
IMP cyclohydrolase | H2O + IMP <-> 5-Formamido-1-(5-phospho-D-ribosyl)imidazole-4-carboxamide | cytosol | 3.5.4.10 | WP_092793332.1 | -
Phosphoribosylglycinamide formyltransferase | 10-Formyltetrahydrofolate + N1-(5-Phospho-D-ribosyl)glycinamide <-> N2-Formyl-N1-(5-phospho-D-ribosyl)glycinamide + H+ + 5,6,7,8-Tetrahydrofolate | cytosol | 2.1.2.2 | WP_092793336.1 | -
Phosphoribosylformylglycinamidine synthase | ATP + N2-Formyl-N1-(5-phospho-D-ribosyl)glycinamide + L-Glutamine + H2O -> ADP + 2-(Formamido)-N1-(5-phospho-D-ribosyl)acetamidine + L-Glutamate + H+ + Phosphate | cytosol | 6.3.5.3 | WP_092788733.1 | -
Phosphoribosylaminoimidazole synthase | ATP + 2-(Formamido)-N1-(5-phospho-D-ribosyl)acetamidine -> ADP + 5-amino-1-(5-phospho-D-ribosyl)imidazole + 2 H+ + Phosphate | cytosol | 6.3.3.1 | WP_092791463.1 | -
Aspartate carbamoyltransferase | L-Aspartate + Carbamoyl phosphate -> N-Carbamoyl-L-aspartate + H+ + Phosphate | cytosol | 2.1.3.2 | WP_092794652.1 | -
Dihydroorotase | (S)-Dihydroorotate + H2O <-> N-Carbamoyl-L-aspartate + H+ | cytosol | 3.5.2.3 | WP_092789572.1 or WP_092792187.1 or WP_092794869.1 | -
CTP synthase (glutamine) | ATP + L-Glutamine + H2O + UTP -> ADP + CTP + L-Glutamate + 2 H+ + Phosphate | cytosol | 6.3.4.2 | WP_092788248.1 | -
Dihydoorotic acid dehydrogenase (quinone8) | (S)-Dihydroorotate + Ubiquinone-8 -> Orotate + Ubiquinol-8 | cytosol | - | WP_092793173.1 | -
Orotate phosphoribosyltransferase | Orotidine 5'-phosphate + Diphosphate <-> Orotate + 5-Phospho-alpha-D-ribose 1-diphosphate | cytosol | 2.4.2.10 | WP_092790855.1 | -
Glutamine phosphoribosyldiphosphate amidotransferase | L-Glutamine + H2O + 5-Phospho-alpha-D-ribose 1-diphosphate -> L-Glutamate + Diphosphate + 5-Phospho-beta-D-ribosylamine | cytosol | 2.4.2.14 | WP_092790580.1 | -
Phosphoribosylglycinamide synthase | ATP + Glycine + 5-Phospho-beta-D-ribosylamine <-> ADP + N1-(5-Phospho-D-ribosyl)glycinamide + H+ + Phosphate | cytosol | 6.3.4.13 | WP_092788363.1 | -
Dihydroorotic acid (menaquinone-8) | (S)-Dihydroorotate + Menaquinone 8 -> Menaquinol 8 + Orotate | cytosol | - | WP_092793173.1 | -
Dihydoorotic acid dehydrogenase  irreversible | (S)-Dihydroorotate + O2 -> Hydrogen peroxide + Orotate | cytosol | 1.3.99.11 | WP_092793173.1 | -
IMP dehydrogenase | H2O + IMP + NAD+ -> H+ + NADH + Xanthosine 5'-phosphate | cytosol | 1.1.1.205 | WP_092788228.1 or WP_092790419.1 | -
GMP synthase | ATP + Ammonium + Xanthosine 5'-phosphate -> AMP + GMP + 2 H+ + Diphosphate | cytosol | 6.3.5.2 | WP_092788622.1 | -
Guanylate kinase  GMPdATP | DATP + GMP <-> DADP + GDP | cytosol | 2.7.4.8 | WP_092788763.1 | -
GMP synthase | ATP + L-Glutamine + H2O + Xanthosine 5'-phosphate -> AMP + L-Glutamate + GMP + 2 H+ + Diphosphate | cytosol | 6.3.5.2 | WP_092788622.1 | -
Orotidine-5'-phosphate decarboxylase | H+ + Orotidine 5'-phosphate -> CO2 + UMP | cytosol | 4.1.1.23 | WP_092791507.1 | -
Phosphoribosylaminoimidazolesuccinocarboxamide synthase | 5-amino-1-(5-phospho-D-ribosyl)imidazole-4-carboxylate + L-Aspartate + ATP -> (S)-2-[5-Amino-1-(5-phospho-D-ribosyl)imidazole-4-carboxamido]succinate + ADP + H+ + Phosphate | cytosol | 6.3.2.6 | WP_092791243.1 | -

Genes: WP_092788488.1, WP_092793791.1, WP_092793332.1, WP_092794652.1, WP_092788248.1, WP_092793173.1, WP_092789572.1, WP_092792187.1, WP_092794869.1, WP_092793336.1, WP_092788763.1, WP_092790580.1, WP_092788622.1, WP_092788228.1, WP_092790419.1, WP_092791507.1, WP_092790855.1, WP_092788363.1, WP_092791463.1, WP_092791243.1, WP_092788733.1